Pathway: Streptomycin biosynthesis - Geminocystis sp. NIES-3708
KEGG pathway gee00521
Organism: Geminocystis sp. NIES-3708 (Prokaryotes > Bacteria > Cyanobacteriota > Geminocystis)
Projected from a reference pathway through KEGG orthologs, so not all of it need apply to this organism.
Class: Metabolism > Biosynthesis of other secondary metabolites

## dTDP-L-Rha biosynthesis, Glc-1P => dTDP-L-Rha (module M00793, complete in this genome)
Step 1: D-Glucose 1-phosphate => dTDP-glucose. dTTP + D-Glucose 1-phosphate <=> Diphosphate + dTDP-glucose (R02328, EC 2.7.7.24). Catalysed by glucose-1-phosphate thymidylyltransferase: GM3708_2582.
Step 2: dTDP-glucose => dTDP-4-oxo-6-deoxy-D-glucose. dTDP-glucose <=> dTDP-4-oxo-6-deoxy-D-glucose + H2O (R06513, EC 4.2.1.46). Catalysed by dTDP-glucose 4,6-dehydratase: GM3708_2745.
Step 3: dTDP-4-oxo-6-deoxy-D-glucose <=> dTDP-4-dehydro-beta-L-rhamnose (R06514, EC 5.1.3.13). Catalysed by dTDP-4-dehydrorhamnose 3,5-epimerase: GM3708_2584.
Step 4: dTDP-4-dehydro-beta-L-rhamnose => dTDP-L-rhamnose. dTDP-L-rhamnose + NADP+ <=> dTDP-4-dehydro-beta-L-rhamnose + NADPH + H+ (R02777, EC 1.1.1.133). Catalysed by dTDP-4-dehydrorhamnose reductase: GM3708_2583.

## Further reactions
- D-Glucose 1-phosphate <=> D-Glucose 6-phosphate (R08639, EC 5.4.2.2). Catalysed by phosphoglucomutase: GM3708_1574.
- 1D-myo-Inositol 3-phosphate => myo-Inositol. 1D-myo-Inositol 3-phosphate + H2O <=> myo-Inositol + Orthophosphate (R01187, EC 3.1.3.25). Catalysed by myo-inositol-1(or 4)-monophosphatase: GM3708_2891, GM3708_2896.
- D-Glucose => D-Glucose 6-phosphate. ATP + D-Glucose <=> ADP + D-Glucose 6-phosphate (R00299, EC 2.7.1.2). Catalysed by glucokinase: GM3708_3003; glucokinase: GM3708_1525.

## Modules complete in this genome
- dTDP-L-Rha biosynthesis, Glc-1P => dTDP-L-Rha (M00793)
